One subsystem of 16bestgem Desmarestia herbacea MALE, a genome-scale metabolic model of Desmarestia herbacea: 9 reactions and 30 genes.

reaction | equation | compartment | EC | gene rule | PMID
RXN-13443 | (5Z,8Z,11Z,14Z,17Z)-3-oxodocosapentaenoyl-CoA + NAD(P)H + H+ → (3R,5Z,8Z,11Z,14Z,17Z)-3-hydroxydocosapentaenoyl-CoA + NAD(P)+ | cytosol | - | (D_herbacea_M_contig208_5427_1) or (D_herbacea_M_contig52_12236_1) | -
RXN-13444 | (3R,5Z,8Z,11Z,14Z,17Z)-3-hydroxydocosapentaenoyl-CoA → H2O + (2E,7Z,10Z,13Z,16Z,19Z)-docosahexaenoyl-CoA | cytosol | - | (D_herbacea_M_contig508_12056_1) or (D_herbacea_M_contig10_318_1) or (D_herbacea_M_contig99_16206_1) | -
RXN-13445 | (2E,7Z,10Z,13Z,16Z,19Z)-docosahexaenoyl-CoA + a reduced two electron carrier → (7Z,10Z,13Z,16Z,19Z)-docosapentaenoyl-CoA + an oxidized electron carrier | cytosol | - | (D_herbacea_M_contig282_7684_1) or (D_herbacea_M_contig349_9166_1) | -
RXN-16129 | (9Z,12Z,15Z,18Z,21Z)-3-oxotetracosapentaenoyl-CoA + NADPH + H+ → (3R,9Z,12Z,15Z,18Z,21Z)-3-hydroxytetracosapentaenoyl-CoA + NADP+ | cytosol | - | (D_herbacea_M_contig52_12236_1) or (D_herbacea_M_contig208_5427_1) | -
RXN-16130 | (3R,9Z,12Z,15Z,18Z,21Z)-3-hydroxytetracosapentaenoyl-CoA → (2E,9Z,12Z,15Z,18Z,21Z)-tetracosahexaenoyl-CoA + H2O | cytosol | - | (D_herbacea_M_contig508_12056_1) or (D_herbacea_M_contig10_318_1) or (D_herbacea_M_contig99_16206_1) | -
RXN-16131 | (2E,9Z,12Z,15Z,18Z,21Z)-tetracosahexaenoyl-CoA + NADPH + H+ → (9Z,12Z,15Z,18Z,21Z)-tetracosapentaenoyl-CoA + NADP+ | cytosol | - | (D_herbacea_M_contig282_7684_1) or (D_herbacea_M_contig349_9166_1) | -
RXN-16134 | (6Z,9Z,12Z,15Z,18Z,21Z)-tetracosahexaenoyl-CoA + dioxygen → (2E,6Z,9Z,12Z,15Z,18Z,21Z)-tetracosaheptaenoyl-CoA + hydrogen peroxide | cytosol | - | (D_herbacea_M_contig74_14523_1 and D_herbacea_M_contig628_13571_1 and D_herbacea_M_contig49_11644_1) or (D_herbacea_M_contig245_6595_1) or (D_herbacea_M_contig372_9582_1) or (D_herbacea_M_contig217_5747_1) | -
RXN-16135 | (2E,6Z,9Z,12Z,15Z,18Z,21Z)-tetracosaheptaenoyl-CoA + H2O → (3S,6Z,9Z,12Z,15Z,18Z,21Z)-3-hydroxytetracosahexaenoyl-CoA | cytosol | - | (D_herbacea_M_contig89_15574_1) or (D_herbacea_M_contig16_3396_1) or (D_herbacea_M_contig153_3052_1) or (D_herbacea_M_contig56_12732_1) or (D_herbacea_M_contig51_12109_1) or (D_herbacea_M_contig14_2348_1) or (D_herbacea_M_contig4_10210_1) or (D_herbacea_M_contig309_8335_1) or (D_herbacea_M_contig416_10552_1) or (D_herbacea_M_contig268_7251_1) or (D_herbacea_M_contig27_7319_1) or (D_herbacea_M_contig14_2348_1 and D_herbacea_M_contig89_15574_1) or (D_herbacea_M_contig326_8747_1) or (D_herbacea_M_contig133_2113_1) or (D_herbacea_M_contig17_3790_1) | -
rxn07727 | (6Z,9Z,12Z,15Z,18Z,21Z)-3-oxotetracosahexaenoyl-CoA + CoA → (4Z,7Z,10Z,13Z,16Z,19Z)-docosahexaenoyl-CoA + acetyl-CoA | cytosol | - | (D_herbacea_M_contig143_2588_1) or (D_herbacea_M_contig56_12732_1) or (D_herbacea_M_contig51_12109_1) or (D_herbacea_M_contig67_13925_1) or (D_herbacea_M_contig372_9582_1) or (D_herbacea_M_contig31_8364_1) | -

Subsystem: docosahexaenoate biosynthesis III (6-desaturase, mammals)